Vitamin B12 metabolism in Paeniclostridium sordellii SSCC26591
Subsystem of AGORA2 Paeniclostridium sordellii SSCC26591, a genome-scale metabolic model of Paeniclostridium sordellii SSCC26591, version 2.01. It holds 23 reactions and 12 genes.
Reactions are grouped by the subsystem they have in other AGORA2 strains.

reaction | equation | compartment | EC | gene rule | PMID
adenosylcobyric acid synthase (glutamine-hydrolysing) | Adenosyl cobyrinate diamide + 4 ATP + 4 L-glutamine + 4 Water => adenosyl-cobyric acid + 4 ADP + 4 L-glutamate + 4 proton + 4 hydrogenphosphate | cytoplasm | 6.3.5.10 | Paeniclostridium_sordellii_SSCC26591__.RAST.CDS.1154 | -
adenosylcobinamide-phosphate synthase | adenosyl-cobyric acid + 1-Aminopropan-2-ol + ATP => Adenosyl cobinamide + ADP + proton + hydrogenphosphate | cytoplasm | 6.3.1.10 | Paeniclostridium_sordellii_SSCC26591__.RAST.CDS.1156 | -
Adenosyl cobinamide kinase | Adenosyl cobinamide + ATP => Adenosyl cobinamide phosphate + ADP + proton | cytoplasm | 2.7.1.156 | Paeniclostridium_sordellii_SSCC26591__.RAST.CDS.1151 | -
Adenosyl cobinamide phosphate guanyltransferase | Adenosyl cobinamide phosphate + GTP + proton => Adenosine-GDP-cobinamide + Diphosphate | cytoplasm | 2.7.1.156 | Paeniclostridium_sordellii_SSCC26591__.RAST.CDS.1151 | -
Adenosylcobalamin 5-phosphate synthase | Adenosine-GDP-cobinamide + N1-(alpha-D-ribosyl)-5,6-dimethylbenzimidazole => Adenosylcobalamin + GMP + proton | cytoplasm | 3.1.3.73 | Paeniclostridium_sordellii_SSCC26591__.RAST.CDS.1152 | -
Adenosyl cobinamide kinase (GTP) | Adenosyl cobinamide + GTP => Adenosyl cobinamide phosphate + GDP + proton | cytoplasm | 2.7.1.156 | Paeniclostridium_sordellii_SSCC26591__.RAST.CDS.1151 | -
Cobinamide adenyltransferase | ATP + Cobinamide + proton <=> Adenosyl cobinamide + triphosphate(5-) | cytoplasm | 2.5.1.17 | - | -
adenosylcobinamide-phosphate synthase | adenosyl-cobyric acid + D-1-Aminopropan-2-ol O-phosphate + ATP => Adenosyl cobinamide phosphate + ADP + proton + hydrogenphosphate | cytoplasm | 6.3.1.10 | Paeniclostridium_sordellii_SSCC26591__.RAST.CDS.1156 | -
precorrin-8X methylmutase | cobalt-precorrin 8 <=> Cobyrinate | cytoplasm | 5.4.1.2 | Paeniclostridium_sordellii_SSCC26591__.RAST.CDS.1159 | -
Oxygen Independent coproporphyrinogen-III oxidase | 2 S-Adenosyl-L-methionine + Coproporphyrinogen III => 2 Carbon dioxide + 2 5-Deoxyadenosine + 2 L-methionine + Protoporphyrinogen IX | cytoplasm | 1.3.99.22 | - | -
precorrin-3B C17-methyltransferase | S-Adenosyl-L-methionine + Precorrin 3B => S-Adenosyl-L-homocysteine + 3 proton + Precorrin 4 | cytoplasm | 2.1.1.131 | Paeniclostridium_sordellii_SSCC26591__.RAST.CDS.1165 | -
S adenosyl L methionine precorrin 1 C methyltransferase | S-Adenosyl-L-methionine + Precorrin 1 <=> S-Adenosyl-L-homocysteine + dihydrosirohydrochlorin | cytoplasm | - | Paeniclostridium_sordellii_SSCC26591__.RAST.CDS.1171 | -
S adenosyl L methionine uroporphyrinogen III C methyltransferase | S-Adenosyl-L-methionine + Uroporphyrinogen III <=> S-Adenosyl-L-homocysteine + proton + Precorrin 1 | cytoplasm | - | Paeniclostridium_sordellii_SSCC26591__.RAST.CDS.1171 | -
precorrin-2 C20-methyltransferase | S-Adenosyl-L-methionine + dihydrosirohydrochlorin => S-Adenosyl-L-homocysteine + proton + Precorrin 3 A | cytoplasm | 2.1.1.130 | Paeniclostridium_sordellii_SSCC26591__.RAST.CDS.1168 | -
precorrin-4 C11-methyltransferase | S-Adenosyl-L-methionine + Precorrin 4 => S-Adenosyl-L-homocysteine + proton + Precorrin 5 | cytoplasm | 2.1.1.133 | Paeniclostridium_sordellii_SSCC26591__.RAST.CDS.1163 | -
precorrin-8X methylmutase | proton + Precorrin 8 => Hydrogenobyrinate | cytoplasm | 5.4.1.2 | Paeniclostridium_sordellii_SSCC26591__.RAST.CDS.1159 | -
alpha-ribazole 5-phosphate phosphatase | N1-(5-Phospho-alpha-D-ribosyl)-5,6-dimethylbenzimidazole + Water => hydrogenphosphate + N1-(alpha-D-ribosyl)-5,6-dimethylbenzimidazole | cytoplasm | 3.1.3.- | Paeniclostridium_sordellii_SSCC26591__.RAST.CDS.1153 | -
sirohydrochlorin cobaltochelatase, irreversible | Co2+ + sirohydrochlorin => cobalt-precorrin 2 + proton | cytoplasm | 4.99.1.3 | Paeniclostridium_sordellii_SSCC26591__.RAST.CDS.1167 | -
precorrin-2 C20-methyltransferase | S-Adenosyl-L-methionine + cobalt-precorrin 2 => S-Adenosyl-L-homocysteine + cobalt-precorrin 3 + proton | cytoplasm | 2.1.1.130 | Paeniclostridium_sordellii_SSCC26591__.RAST.CDS.1168 | -
precorrin-3B C17-methyltransferase | S-Adenosyl-L-methionine + cobalt-precorrin 3 => S-Adenosyl-L-homocysteine + cobalt-precorrin 4 | cytoplasm | 2.1.1.131 | Paeniclostridium_sordellii_SSCC26591__.RAST.CDS.1165 | -
precorrin-4 C11-methyltransferase | S-Adenosyl-L-methionine + cobalt-precorrin 4 => S-Adenosyl-L-homocysteine + cobalt-precorrin 5 + proton | cytoplasm | 2.1.1.133 | Paeniclostridium_sordellii_SSCC26591__.RAST.CDS.1163 | -
sirohydrochlorin ferrochelatase | Fe2+ + sirohydrochlorin => 3 proton + Siroheme | cytoplasm | 2.1.1.107, 1.3.1.76, 4.99.1.4 | Paeniclostridium_sordellii_SSCC26591__.RAST.CDS.1167 | -
threonine-phosphate decarboxylase | proton + L-Threonine O-3-phosphate => D-1-Aminopropan-2-ol O-phosphate + Carbon dioxide | cytoplasm | 4.1.1.81 | Paeniclostridium_sordellii_SSCC26591__.RAST.CDS.1157 | -

Genes: Paeniclostridium_sordellii_SSCC26591__.RAST.CDS.1151, Paeniclostridium_sordellii_SSCC26591__.RAST.CDS.1156, Paeniclostridium_sordellii_SSCC26591__.RAST.CDS.1154, Paeniclostridium_sordellii_SSCC26591__.RAST.CDS.1152, Paeniclostridium_sordellii_SSCC26591__.RAST.CDS.1168, Paeniclostridium_sordellii_SSCC26591__.RAST.CDS.1165, Paeniclostridium_sordellii_SSCC26591__.RAST.CDS.1163, Paeniclostridium_sordellii_SSCC26591__.RAST.CDS.1159, Paeniclostridium_sordellii_SSCC26591__.RAST.CDS.1171, Paeniclostridium_sordellii_SSCC26591__.RAST.CDS.1153, Paeniclostridium_sordellii_SSCC26591__.RAST.CDS.1167, Paeniclostridium_sordellii_SSCC26591__.RAST.CDS.1157